SYT10: predicted functional interactions
Reactome functional interaction network. Organism: Homo sapiens.

- SYT10 has a predicted functional interaction (classifier score) with DOC2A (0.89), RPH3AL (0.89), SYT12 (0.91), SYT13 (0.89), SYT3 (0.97), SYT5 (0.93), SYT6 (0.99), SYT8 (0.89), SYT9 (0.95).